# Fatty acid degradation - Corynebacterium flavescens
KEGG pathway cfc00071
Organism: Corynebacterium flavescens (Prokaryotes > Bacteria > Actinomycetota > Corynebacterium)
Projected from a reference pathway through KEGG orthologs, so not all of it need apply to this organism.
Class: Metabolism > Lipid metabolism

[Reactions]
Palmitoyl-CoA => trans-Hexadec-2-enoyl-CoA. Palmitoyl-CoA + FAD <=> trans-Hexadec-2-enoyl-CoA + FADH2 (R01279, EC 1.3.3.6). Catalysed by acyl-CoA oxidase: CFLV_10750.
(S)-3-Hydroxyhexadecanoyl-CoA <=> 3-Oxopalmitoyl-CoA. (S)-3-Hydroxyhexadecanoyl-CoA + NAD+ <=> 3-Oxopalmitoyl-CoA + NADH + H+ (R04737, EC 1.1.1.35). Catalysed by 3-hydroxyacyl-CoA dehydrogenase: CFLV_03115.
Tetradecanoyl-CoA => trans-Tetradec-2-enoyl-CoA. Tetradecanoyl-CoA + FAD <=> trans-Tetradec-2-enoyl-CoA + FADH2 (R03990, EC 1.3.3.6). Catalysed by acyl-CoA oxidase: CFLV_10750.
(S)-3-Hydroxytetradecanoyl-CoA <=> 3-Oxotetradecanoyl-CoA. (S)-3-Hydroxytetradecanoyl-CoA + NAD+ <=> 3-Oxotetradecanoyl-CoA + NADH (R04739, EC 1.1.1.35). Catalysed by 3-hydroxyacyl-CoA dehydrogenase: CFLV_03115.
Lauroyl-CoA => 2-trans-Dodecenoyl-CoA. Lauroyl-CoA + FAD <=> 2-trans-Dodecenoyl-CoA + FADH2 (R03857, EC 1.3.3.6). Catalysed by acyl-CoA oxidase: CFLV_10750.
(S)-3-Hydroxydodecanoyl-CoA <=> 3-Oxododecanoyl-CoA. (S)-3-Hydroxydodecanoyl-CoA + NAD+ <=> 3-Oxododecanoyl-CoA + NADH + H+ (R04741, EC 1.1.1.35). Catalysed by 3-hydroxyacyl-CoA dehydrogenase: CFLV_03115.
Decanoyl-CoA => trans-Dec-2-enoyl-CoA. Decanoyl-CoA + FAD <=> trans-Dec-2-enoyl-CoA + FADH2 (R04754, EC 1.3.3.6). Catalysed by acyl-CoA oxidase: CFLV_10750.
(S)-Hydroxydecanoyl-CoA <=> 3-Oxodecanoyl-CoA. (S)-Hydroxydecanoyl-CoA + NAD+ <=> 3-Oxodecanoyl-CoA + NADH + H+ (R04743, EC 1.1.1.35). Catalysed by 3-hydroxyacyl-CoA dehydrogenase: CFLV_03115.
Octanoyl-CoA => trans-Oct-2-enoyl-CoA. Octanoyl-CoA + FAD <=> trans-Oct-2-enoyl-CoA + FADH2 (R03777, EC 1.3.3.6). Catalysed by acyl-CoA oxidase: CFLV_10750.
(S)-3-Hydroxyoctanoyl-CoA <=> 3-Oxooctanoyl-CoA. (S)-3-Hydroxyoctanoyl-CoA + NAD+ <=> 3-Oxooctanoyl-CoA + NADH + H+ (R04745, EC 1.1.1.35). Catalysed by 3-hydroxyacyl-CoA dehydrogenase: CFLV_03115.
Hexanoyl-CoA => trans-Hex-2-enoyl-CoA. Hexanoyl-CoA + FAD <=> trans-Hex-2-enoyl-CoA + FADH2 (R04751, EC 1.3.3.6). Catalysed by acyl-CoA oxidase: CFLV_10750.
(S)-Hydroxyhexanoyl-CoA <=> 3-Oxohexanoyl-CoA. (S)-Hydroxyhexanoyl-CoA + NAD+ <=> 3-Oxohexanoyl-CoA + NADH + H+ (R04748, EC 1.1.1.35). Catalysed by 3-hydroxyacyl-CoA dehydrogenase: CFLV_03115.
3-Oxohexanoyl-CoA <=> Butanoyl-CoA + Acetyl-CoA. Acetyl-CoA + Butanoyl-CoA <=> CoA + 3-Oxohexanoyl-CoA (R01177, EC 2.3.1.9). Catalysed by acetyl-CoA C-acetyltransferase: CFLV_10745, CFLV_03120.
Butanoyl-CoA => Crotonoyl-CoA. Butanoyl-CoA + FAD <=> FADH2 + Crotonoyl-CoA (R01175, EC 1.3.3.6). Catalysed by acyl-CoA oxidase: CFLV_10750.
(S)-3-Hydroxybutanoyl-CoA <=> Acetoacetyl-CoA. (S)-3-Hydroxybutanoyl-CoA + NAD+ <=> Acetoacetyl-CoA + NADH + H+ (R01975, EC 1.1.1.35). Catalysed by 3-hydroxyacyl-CoA dehydrogenase: CFLV_03115.
Acetoacetyl-CoA <=> Acetyl-CoA. 2 Acetyl-CoA <=> CoA + Acetoacetyl-CoA (R00238, EC 2.3.1.9). Catalysed by acetyl-CoA C-acetyltransferase: CFLV_10745, CFLV_03120.
Hexadecanoic acid <=> Palmitoyl-CoA. ATP + Hexadecanoic acid + CoA <=> AMP + Palmitoyl-CoA + Diphosphate (R01280, EC 6.2.1.3). Catalysed by long-chain-fatty-acid---CoA ligase: CFLV_01705, CFLV_01710, CFLV_08990.
Glutaryl-CoA => Crotonoyl-CoA. Glutaryl-CoA + FAD <=> FADH2 + Crotonoyl-CoA + CO2 (R02487, EC 1.3.8.6). Catalysed by glutaryl-CoA dehydrogenase: CFLV_03110.

[Compounds on the reference map, across all species]
CoA; Acetyl-CoA; Aldehyde; Butanoyl-CoA; Palmitoyl-CoA; Fatty acid; Primary alcohol; Acyl-carrier protein; Hexadecanoic acid; Acetoacetyl-CoA; Reduced rubredoxin; Oxidized rubredoxin; Glutarate; Hexadecanal; Glutaryl-CoA; Long-chain fatty acid; 1-Hexadecanol; Crotonoyl-CoA; (S)-3-Hydroxybutanoyl-CoA; Alkane; Lauroyl-CoA; Octanoyl-CoA; Tetradecanoyl-CoA; L-Palmitoylcarnitine; 2-trans-Dodecenoyl-CoA; omega-Hydroxy fatty acid; (R)-3-Hydroxybutanoyl-CoA; alpha-Hydroxy fatty acid; (S)-3-Hydroxyhexadecanoyl-CoA; 3-Oxopalmitoyl-CoA; (S)-3-Hydroxytetradecanoyl-CoA; 3-Oxotetradecanoyl-CoA; (S)-3-Hydroxydodecanoyl-CoA; 3-Oxododecanoyl-CoA; (S)-Hydroxydecanoyl-CoA; 3-Oxodecanoyl-CoA; (S)-3-Hydroxyoctanoyl-CoA; 3-Oxooctanoyl-CoA; (S)-Hydroxyhexanoyl-CoA; 3-Oxohexanoyl-CoA; Hexanoyl-CoA; trans-Hex-2-enoyl-CoA; trans-Hexadec-2-enoyl-CoA; trans-Tetradec-2-enoyl-CoA; Decanoyl-CoA; trans-Dec-2-enoyl-CoA; trans-Oct-2-enoyl-CoA; trans,cis-Lauro-2,6-dienoyl-CoA; cis,cis-3,6-Dodecadienoyl-CoA; Long-chain acyl-[acyl-carrier protein]

[Modules complete in this genome]
beta-Oxidation, acyl-CoA synthesis (M00086)

[Related pathways]
Citrate cycle (TCA cycle); Fatty acid biosynthesis; Glycerolipid metabolism; Glyoxylate and dicarboxylate metabolism; Butanoate metabolism
